External stimuli response > virus > virus infection > susceptibility factor (EXA1)
Carica papaya, MapMan bin assignment (PLAZA 5.0)

Identifier: 26.11.3.1
Parent bin: External stimuli response > virus > virus infection

Genes assigned to this bin (1):
- Cpa.g.sc64.81
